ATM signaling in development and disease
Organism: Rattus norvegicus. WikiPathways WP3878.
This pathway was inferred from Homo sapiens pathway WP3878.gpml (WP3878_r140851) with a 95.0% conversion rate.
Classified as: G1 phase pathway; DNA repair pathway

This pathway is modeled after Figure 4 in the article "The ATM signaling network in development and disease" (See Bibliography).  When DNA is damaged, DDR begins to work on recuperating the damage through the appropriate cellular programs such as transcription, translation, etc etc. The ataxia-telangiectasia mutated (ATM) kinase acts as the main core of this pathway acting upon or receiving a lot of the reactions towards other gene products. ATM substrates use several different cell cycle checkpoints to determine the health of the DNA, and determine different types of disease/damage done to the DNA. The p38MAPK which is a reaction by ATM later leads to HSP27 which inhibits oxidative stress within the cell. DDR and ATM both work to help the cell recover from any damage it has received and understanding how ATM works will help increase doctors and scientists understanding of diseases, and their treatment. 

Proteins on this pathway have targeted assays available via the CPTAC Assay Portal.

Interactions (the order is not curated; it follows the arrows of the diagram):
1. DNA damage leads to Mre11:Atf2:Nbn:Rad50:HMGN1:Kat5 complex
2. Mre11:Atf2:Nbn:Rad50:HMGN1:Kat5 complex leads to Atm
3. Atm leads to (Mapk11, Mapk12, Mapk14, Mapk13)
4. Atm leads to Stk11
5. Atm leads to Trim28:Atm complex
6. Atm leads to Cdk5
7. Atm leads to HMGN1:Mdc1:Atm:Mre11:Rad50:Nbn complex
8. (Mapk11, Mapk12, Mapk14, Mapk13) leads to Hspb1:G6PD complex
9. Hspb1:G6PD complex inhibits [Oxidative stress]
10. Stk11 leads to AMPK (Tsc2)
11. AMPK (Tsc2) leads to (Mapk11, Mapk12, Mapk14, Mapk13)
12. AMPK (Tsc2) inhibits Mtor
13. Mtor inhibits [Autophagy]
14. Trim28:Atm complex leads to Nfkb1:Ikbkg complex
15. Trim28:Atm complex leads to uH2A (Rnf20:Rnf40 complex)
16. Cdk5 leads to Atm:PPP2CA (Ppp2cal1):Hdac4 complex
17. HMGN1:Mdc1:Atm:Mre11:Rad50:Nbn complex leads to Checkpoint activation; G1/S; Intra-S; G2/M; SAC (Cdc25a, Chek1, Atr, Cdk2, Cep63, Mre11, Chek2, RBBP8, Smc1a, Tp53, Bub1, [Cell cycle], Aurkb, Atm, Nbn, Rad50)
18. HMGN1:Mdc1:Atm:Mre11:Rad50:Nbn complex leads to uH2B (RNF168 (LOC102557137):Rnf8 complex)
19. Reactive oxygen species leads to [Oxidative stress]
20. Reactive oxygen species leads to (Mapk11, Mapk12, Mapk14, Mapk13) (stimulated by Lmnb2)
21. Reactive oxygen species leads to Atm
22. Hypotonic stress leads to Atmin
23. Atmin leads to Atm
24. Ppm1d inhibits Atm
25. Chek1 inhibits Cdk2
26. Ppp5c:PPP2CA (Ppp2cal1) complex leads to Atm
27. Aurkb leads to Atm
28. Dclre1c leads to V(D)J
29. V(D)J leads to Nfkb1:Ikbkg complex
30. V(D)J leads to uH2A (Rnf20:Rnf40 complex) (with CSR)
31. Tp53bp1 leads to CSR

Genes and proteins (48): Cdc25a, Hspb1, Hmgn1, Rnf20, LOC102557137, Chek1, Atr, Stk11, Atm, Cdk2, Mre11, Cep63, Trim28, G6pd, Ppp5c, Ppp2cal1, Ppm1d, Atf2, H2ax, Mtor, Atmin, Rnf8, Chek2, Nfkb1, Dclre1c, Ikbkg, Mapk11, Rif1, Hdac4, Mdc1, Nbn, Cdk5, Tp53bp1, Nhej1, Rad50, Lmnb2, RBBP8, Smc1a, Prkdc, Tp53, Kat5, Bub1, Rnf40, Aurkb, Tsc2, Mapk12, Mapk14, Mapk13

Metabolites: Reactive oxygen species (HMDB0003125)

Linked pathways: PPP activation; Autophagy; Oxidative stress; Cell cycle; DNA repair
Diagram labels: Chromatin relaxation; Chromatin retention; Neuronal survival; Legend; ATM substrate; Cellular process or ATM function; Transcriptional silencing; Immunity
References:
- Stracker TH et al. (2013) The ATM signaling network in development and disease. Front Genet. PMID 23532176